Organism: Haloferax gibbonsii ATCC 33959. Proteins placed by automatic annotation (unreviewed entries).

Sub-pathway: AMP from ADP
Step 1 of 1: adenylate kinase (EC 2.7.4.3). Genes: adk (C454_09991, M0HA87)
  AMP + ATP = 2 ADP [RHEA:12973]

Pathway: AMP biosynthesis via salvage pathway (purine metabolism) in Haloferax gibbonsii ATCC 33959.
